1-deoxy-D-xylulose 5-phosphate biosynthesis in Candidatus Thiodictyon syntrophicum

Class: Metabolic intermediate biosynthesis. Proteins placed by automatic annotation (unreviewed entries).

Sub-pathway: 1-deoxy-D-xylulose 5-phosphate from D-glyceraldehyde 3-phosphate and pyruvate
Step 1 of 1: 1-deoxy-D-xylulose-5-phosphate synthase (EC 2.2.1.7). Genes: dxs (THSYN_13240, A0A2K8U8U2), dxs (THSYN_31025, A0A2K8UIJ8)
  D-glyceraldehyde 3-phosphate + pyruvate + H(+) = 1-deoxy-D-xylulose 5-phosphate + CO2 [RHEA:12605]
